A KEGG organism pathway
Organism: Streptomyces gilvosporeus (Prokaryotes > Bacteria > Actinomycetota > Streptomyces)
Projected from a reference pathway through KEGG orthologs, so not all of it need apply to this organism.

Reactions:
  Digalactosylceramide => Galactosylceramide. Digalactosylceramide + H2O <=> Galactosylceramide + D-Galactose (R04019, EC 3.2.1.22). Catalysed by alpha-galactosidase: B1H19_08025, B1H19_08630.
  Glucosylceramide => N-Acylsphingosine. Glucosylceramide + H2O <=> D-Glucose + N-Acylsphingosine (R01498, EC 3.2.1.45). Catalysed by glucosylceramidase: B1H19_34690.
  Lactosylceramide => Glucosylceramide. Lactosylceramide + H2O <=> Glucosylceramide + D-Galactose (R03355, EC 3.2.1.23). Catalysed by beta-galactosidase: B1H19_35070.
  Gangliotriaosylceramide-II3 sulfate => Lactosylceramide sulfate. Gangliotriaosylceramide-II3 sulfate + H2O <=> Lactosylceramide sulfate + N-Acetyl-D-galactosamine (R12963, EC 3.2.1.52). Catalysed by hexosaminidase: B1H19_16300, B1H19_25455, B1H19_15650.
  GM4 => Galactosylceramide. Galactosylceramide + N-Acetylneuraminate <=> GM4 + H2O (R04018, EC 3.2.1.18). Catalysed by sialidase-1: B1H19_32765, B1H19_13200, B1H19_08245.
  Globoside => alpha-D-Galactosyl-(1->4)-beta-D-galactosyl-(1->4)-beta-D-glucosyl-(1<->1)-ceramide. alpha-D-Galactosyl-(1->4)-beta-D-galactosyl-(1->4)-beta-D-glucosyl-(1<->1)-ceramide + N-Acetyl-D-galactosamine <=> Globoside + H2O (R04184, EC 3.2.1.52). Catalysed by hexosaminidase: B1H19_16300, B1H19_25455, B1H19_15650.
  alpha-D-Galactosyl-(1->4)-beta-D-galactosyl-(1->4)-beta-D-glucosyl-(1<->1)-ceramide => Lactosylceramide. alpha-D-Galactosyl-(1->4)-beta-D-galactosyl-(1->4)-beta-D-glucosyl-(1<->1)-ceramide + H2O <=> D-Galactose + Lactosylceramide (R03618, EC 3.2.1.22). Catalysed by alpha-galactosidase: B1H19_08025, B1H19_08630.
  N-Acetyl-D-galactosaminyl-(N-acetylneuraminyl)-D-galactosyl-D-glucosylceramide => GM3. N-Acetyl-D-galactosaminyl-(N-acetylneuraminyl)-D-galactosyl-D-glucosylceramide + H2O <=> GM3 + N-Acetyl-D-galactosamine (R04586, EC 3.2.1.52). Catalysed by hexosaminidase: B1H19_16300, B1H19_25455, B1H19_15650.
  GM3 => Lactosylceramide. Lactosylceramide + N-Acetylneuraminate <=> GM3 + H2O (R03491, EC 3.2.1.18). Catalysed by sialidase-1: B1H19_32765, B1H19_13200, B1H19_08245.
  GA2 => Lactosylceramide. GA2 + H2O <=> Lactosylceramide + N-Acetyl-D-galactosamine (R03492, EC 3.2.1.52). Catalysed by hexosaminidase: B1H19_16300, B1H19_25455, B1H19_15650.
  D-Glucosylsphingosine => Sphingosine. D-Glucosylsphingosine + H2O <=> D-Glucose + Sphingosine (R13178, EC 3.2.1.45). Catalysed by glucosylceramidase: B1H19_34690.

Name of this pathway: Sphingolipid metabolism - Streptomyces gilvosporeus
KEGG pathway sgv00600
Class: Metabolism > Lipid metabolism
